Glycolysis in Ophiocordyceps camponoti-rufipedis

Class: Carbohydrate degradation. Proteins placed by automatic annotation (unreviewed entries).

Sub-pathway: D-glyceraldehyde 3-phosphate and glycerone phosphate from D-glucose
Step 1 of 4: hexokinase (EC 2.7.1.1). Genes: CDD80_3510 (A0A2C5Z285)
  a D-hexose + ATP = a D-hexose 6-phosphate + ADP + H(+) [RHEA:22740]
  D-fructose + ATP = D-fructose 6-phosphate + ADP + H(+) [RHEA:16125]
Step 2 of 4: glucose-6-phosphate isomerase (EC 5.3.1.9). Genes: pgi (CDD80_2617, A0A2C5Z279)
  alpha-D-glucose 6-phosphate = beta-D-fructose 6-phosphate [RHEA:11816]
Step 3 of 4: 6-phosphofructokinase (EC 2.7.1.11). Genes: CDD80_5260 (A0A2C5ZBK4)
  beta-D-fructose 6-phosphate + ATP = beta-D-fructose 1,6-bisphosphate + ADP + H(+) [RHEA:16109]
Step 4 of 4: fructose-bisphosphate aldolase (EC 4.1.2.13). Genes: CDD80_242 (A0A2C5XD80)
  beta-D-fructose 1,6-bisphosphate = D-glyceraldehyde 3-phosphate + dihydroxyacetone phosphate [RHEA:14729]

Sub-pathway: D-glyceraldehyde 3-phosphate from glycerone phosphate
Step 1 of 1: triose-phosphate isomerase (EC 5.3.1.1). Genes: CDD80_1773 (A0A2C5ZAE5)
  D-glyceraldehyde 3-phosphate = dihydroxyacetone phosphate [RHEA:18585]

Sub-pathway: pyruvate from D-glyceraldehyde 3-phosphate
Step 1 of 5: glyceraldehyde-3-phosphate dehydrogenase (phosphorylating) (EC 1.2.1.12); glyceraldehyde-3-phosphate dehydrogenase (NAD(P)(+)) (phosphorylating) (EC 1.2.1.59). Genes: CDD80_6316 (A0A2C5YR50)
  D-glyceraldehyde 3-phosphate + phosphate + NAD(+) = (2R)-3-phospho-glyceroyl phosphate + NADH + H(+) [RHEA:10300]
Step 3 of 5: phosphoglycerate mutase (2,3-diphosphoglycerate-dependent) (EC 5.4.2.11); phosphoglycerate mutase (2,3-diphosphoglycerate-independent) (EC 5.4.2.12). Genes: CDD80_5098 (A0A2C5ZBS5)
  (2R)-2-phosphoglycerate = (2R)-3-phosphoglycerate [RHEA:15901]
Step 4 of 5: phosphopyruvate hydratase (EC 4.2.1.11). Genes: CDD80_2276 (A0A2C5ZK81)
  (2R)-2-phosphoglycerate = phosphoenolpyruvate + H2O [RHEA:10164]
Step 5 of 5: pyruvate kinase (EC 2.7.1.40). Genes: CDD80_629 (A0A2C5ZKS5)
  pyruvate + ATP = phosphoenolpyruvate + ADP + H(+) [RHEA:18157]

Not placed at a step:
Other members. Genes: CDD80_1201 (A0A2C5XMI6), CDD80_4487 (A0A2C5YUR0)
